Organism: Candidatus Brevifilum fermentans. Proteins placed by automatic annotation (unreviewed entries).

Member: molybdopterin molybdotransferase (EC 2.10.1.1). Genes: CFX1CAM_0496 (A0A1Y6K1J5), CFX1CAM_0495 (A0A1Y6K1P3)
  adenylyl-molybdopterin + molybdate = Mo-molybdopterin + AMP + H(+) [RHEA:35047]
Member: GTP 3',8-cyclase (EC 4.1.99.22). Genes: moaA (CFX1CAM_0493, A0A1Y6K4P4)
  GTP + AH2 + S-adenosyl-L-methionine = (8S)-3',8-cyclo-7,8-dihydroguanosine 5'-triphosphate + 5'-deoxyadenosine + L-methionine + A + H(+) [RHEA:49576]
Member: cyclic pyranopterin monophosphate synthase (EC 4.6.1.17). Genes: moaC (CFX1CAM_0494, A0A1Y6K6A2)
  (8S)-3',8-cyclo-7,8-dihydroguanosine 5'-triphosphate = cyclic pyranopterin phosphate + diphosphate [RHEA:49580]

Pathway: molybdopterin biosynthesis (cofactor biosynthesis) in Candidatus Brevifilum fermentans.
